Cell cycle organisation > cell cycle control > regulation > regulatory factor (FBL17)
Cenchrus purpureus, MapMan bin assignment (PLAZA 5.0)

Identifier: 13.1.2.5
Parent bin: Cell cycle organisation > cell cycle control > regulation

Genes assigned to this bin (5):
GWHGAORA014485 GWHGAORA018909 GWHGAORA034791 GWHGAORA034807 GWHGAORA051706
